Valine, leucine and isoleucine degradation - Gordonia bronchialis
KEGG pathway gbr00280
Organism: Gordonia bronchialis (Prokaryotes > Bacteria > Actinomycetota > Gordonia)
Projected from a reference pathway through KEGG orthologs, so not all of it need apply to this organism.
Class: Metabolism > Amino acid metabolism

Propanoyl-CoA metabolism, propanoyl-CoA => succinyl-CoA (module M00741, complete in this genome):
1. Propanoyl-CoA => (S)-Methylmalonyl-CoA. ATP + Propanoyl-CoA + HCO3- <=> ADP + Orthophosphate + (S)-Methylmalonyl-CoA (R01859, EC 6.4.1.3). Catalysed by acetyl-CoA/propionyl-CoA/long-chain acyl-CoA carboxylase, biotin carboxylase, biotin carboxyl carrier protein: Gbro_1832; acetyl-CoA/propionyl-CoA carboxylase carboxyl transferase subunit: Gbro_3124; propionyl-CoA/long-chain acyl-CoA carboxylase carboxyl transferase subunit: Gbro_1840; acyl-CoA carboxylase epsilon subunit: Gbro_1839.
2. (S)-Methylmalonyl-CoA <=> (R)-Methylmalonyl-CoA. (R)-Methylmalonyl-CoA <=> (S)-Methylmalonyl-CoA (R02765, EC 5.1.99.1). Catalysed by methylmalonyl-CoA/ethylmalonyl-CoA epimerase: Gbro_1949.
3. (R)-Methylmalonyl-CoA <=> Succinyl-CoA (R00833, EC 5.4.99.2). Catalysed by methylmalonyl-CoA mutase: Gbro_2419, Gbro_2420.

Leucine degradation, leucine => acetoacetate + acetyl-CoA (module M00036, partly present):
1. L-Leucine <=> 4-Methyl-2-oxopentanoate. L-Leucine + 2-Oxoglutarate <=> 4-Methyl-2-oxopentanoate + L-Glutamate (R01090, EC 2.6.1.42). Catalysed by branched-chain amino acid aminotransferase: Gbro_3069.
2. 4-Methyl-2-oxopentanoate + Enzyme N6-(lipoyl)lysine => [Dihydrolipoyllysine-residue (2-methylpropanoyl)transferase] S-(3-methylbutanoyl)dihydrolipoyllysine. Reaction R07601 then R07602. No gene is listed for this step.
3. [Dihydrolipoyllysine-residue (2-methylpropanoyl)transferase] S-(3-methylbutanoyl)dihydrolipoyllysine => 3-Methylbutanoyl-CoA + Enzyme N6-(dihydrolipoyl)lysine. Reaction R04097. No gene is listed for this step.
4. Enzyme N6-(dihydrolipoyl)lysine => Enzyme N6-(lipoyl)lysine. Enzyme N6-(dihydrolipoyl)lysine + NAD+ <=> Enzyme N6-(lipoyl)lysine + NADH + H+ (R07618, EC 1.8.1.4). Catalysed by dihydrolipoyl dehydrogenase: Gbro_0745.
5. From the product of step 3: 3-Methylbutanoyl-CoA => 3-Methylcrotonyl-CoA. 3-Methylbutanoyl-CoA + FAD <=> 3-Methylcrotonyl-CoA + FADH2 (R04095, EC 1.3.8.7). Catalysed by acyl-CoA dehydrogenase: Gbro_0906, Gbro_1077, Gbro_1247, Gbro_1690, Gbro_2580, Gbro_3463, Gbro_3830, Gbro_4519, Gbro_4583, Gbro_4826.
6. 3-Methylcrotonyl-CoA => 3-Methylglutaconyl-CoA. ATP + 3-Methylcrotonyl-CoA + HCO3- <=> ADP + Orthophosphate + 3-Methylglutaconyl-CoA (R04138, EC 6.4.1.4). Catalysed by 3-methylcrotonyl-CoA carboxylase alpha subunit: Gbro_1358; 3-methylcrotonyl-CoA carboxylase beta subunit: Gbro_1357.
7. 3-Methylglutaconyl-CoA <=> (S)-3-Hydroxy-3-methylglutaryl-CoA. Reaction R02085. No gene is listed for this step.
8. (S)-3-Hydroxy-3-methylglutaryl-CoA => Acetoacetate. (S)-3-Hydroxy-3-methylglutaryl-CoA <=> Acetyl-CoA + Acetoacetate (R01360, EC 4.1.3.4). Catalysed by hydroxymethylglutaryl-CoA lyase: Gbro_2863.

Further reactions:
* L-Leucine <=> 4-Methyl-2-oxopentanoate. L-Leucine + H2O + NAD+ <=> 4-Methyl-2-oxopentanoate + Ammonia + NADH + H+ (R01088, EC 1.4.1.9). Catalysed by leucine dehydrogenase: Gbro_4113.
* (S)-2-Methylbutanoyl-CoA => 2-Methylbut-2-enoyl-CoA. (S)-2-Methylbutanoyl-CoA + Acceptor <=> 2-Methylbut-2-enoyl-CoA + Reduced acceptor (R03172, EC 1.3.8.5, 1.3.8.7). Catalysed by acyl-CoA dehydrogenase: Gbro_0906, Gbro_1077, Gbro_1247, Gbro_1690, Gbro_2580, Gbro_3463, Gbro_3830, Gbro_4519, Gbro_4583, Gbro_4826; short-chain 2-methylacyl-CoA dehydrogenase: Gbro_1359.
* 2-Methylbut-2-enoyl-CoA => (2S,3S)-3-Hydroxy-2-methylbutanoyl-CoA. (2S,3S)-3-Hydroxy-2-methylbutanoyl-CoA <=> 2-Methylbut-2-enoyl-CoA + H2O (R04204, EC 4.2.1.17). Catalysed by enoyl-CoA hydratase: Gbro_0908, Gbro_3271, Gbro_4172; 3-hydroxyacyl-CoA dehydrogenase / enoyl-CoA hydratase / 3-hydroxybutyryl-CoA epimerase: Gbro_4503.
* (2S,3S)-3-Hydroxy-2-methylbutanoyl-CoA <=> 2-Methylacetoacetyl-CoA. (2S,3S)-3-Hydroxy-2-methylbutanoyl-CoA + NAD+ <=> 2-Methylacetoacetyl-CoA + NADH + H+ (R04203, EC 1.1.1.35). Catalysed by 3-hydroxyacyl-CoA dehydrogenase / enoyl-CoA hydratase / 3-hydroxybutyryl-CoA epimerase: Gbro_4503.
* 2-Methylacetoacetyl-CoA => Propanoyl-CoA + Acetyl-CoA. Propanoyl-CoA + Acetyl-CoA <=> CoA + 2-Methylacetoacetyl-CoA (R00927, EC 2.3.1.16). Catalysed by acetyl-CoA acyltransferase: Gbro_0453, Gbro_0912, Gbro_3971, Gbro_3993.
* Acetyl-CoA <=> Acetoacetyl-CoA. 2 Acetyl-CoA <=> CoA + Acetoacetyl-CoA (R00238, EC 2.3.1.16, 2.3.1.9). Catalysed by acetyl-CoA C-acetyltransferase: Gbro_3971, Gbro_3993, Gbro_1524, Gbro_1615, Gbro_1950, Gbro_3355, Gbro_3966, Gbro_4166, Gbro_4453, Gbro_4504; acetyl-CoA acyltransferase: Gbro_0453, Gbro_0912, Gbro_3971, Gbro_3993.
* 2-Methylpropanoyl-CoA => 2-Methylprop-2-enoyl-CoA. 2-Methylpropanoyl-CoA + Acceptor <=> 2-Methylprop-2-enoyl-CoA + Reduced acceptor (R02661, EC 1.3.8.5, 1.3.8.7). Catalysed by acyl-CoA dehydrogenase: Gbro_0906, Gbro_1077, Gbro_1247, Gbro_1690, Gbro_2580, Gbro_3463, Gbro_3830, Gbro_4519, Gbro_4583, Gbro_4826; short-chain 2-methylacyl-CoA dehydrogenase: Gbro_1359.
* 2-Methylprop-2-enoyl-CoA => (S)-3-Hydroxyisobutyryl-CoA. 2-Methylprop-2-enoyl-CoA + H2O <=> (S)-3-Hydroxyisobutyryl-CoA (R04224, EC 4.2.1.17). Catalysed by enoyl-CoA hydratase: Gbro_0908, Gbro_3271, Gbro_4172; 3-hydroxyacyl-CoA dehydrogenase / enoyl-CoA hydratase / 3-hydroxybutyryl-CoA epimerase: Gbro_4503.
* (S)-3-Hydroxyisobutyrate <=> (S)-Methylmalonate semialdehyde. (S)-3-Hydroxyisobutyrate + NAD+ <=> (S)-Methylmalonate semialdehyde + NADH + H+ (R05066, EC 1.1.1.31). Catalysed by 3-hydroxyisobutyrate dehydrogenase: Gbro_3900.
* (S)-Methylmalonate semialdehyde => Methylmalonate. (S)-Methylmalonate semialdehyde + NAD+ + H2O <=> Methylmalonate + NADH + H+ (R03869, EC 1.2.1.3). Catalysed by aldehyde dehydrogenase (NAD+): Gbro_0958, Gbro_1599, Gbro_3847.
* 3-Methylcrotonyl-CoA <=> 3-Hydroxyisovaleryl-CoA. 3-Hydroxyisovaleryl-CoA <=> 3-Methylcrotonyl-CoA + H2O (R04137, EC 4.2.1.17). Catalysed by enoyl-CoA hydratase: Gbro_0908, Gbro_3271, Gbro_4172; 3-hydroxyacyl-CoA dehydrogenase / enoyl-CoA hydratase / 3-hydroxybutyryl-CoA epimerase: Gbro_4503.
* Acetoacetate <=> Acetoacetyl-CoA. Succinyl-CoA + Acetoacetate <=> Succinate + Acetoacetyl-CoA (R00410, EC 2.8.3.5). Catalysed by 3-oxoacid CoA-transferase subunit A: Gbro_4164; 3-oxoacid CoA-transferase subunit B: Gbro_4163.
* Acetoacetate => Acetoacetyl-CoA. ATP + Acetoacetate + CoA <=> AMP + Diphosphate + Acetoacetyl-CoA (R01357, EC 6.2.1.16). Catalysed by acetoacetyl-CoA synthetase: Gbro_1363.
* L-Valine <=> 3-Methyl-2-oxobutanoic acid. L-Valine + 2-Oxoglutarate <=> 3-Methyl-2-oxobutanoic acid + L-Glutamate (R01214, EC 2.6.1.42). Catalysed by branched-chain amino acid aminotransferase: Gbro_3069.
* L-Valine <=> 3-Methyl-2-oxobutanoic acid. L-Valine + H2O + NAD+ <=> 3-Methyl-2-oxobutanoic acid + Ammonia + NADH + H+ (R01434, EC 1.4.1.9). Catalysed by leucine dehydrogenase: Gbro_4113.
* 2-Methyl-3-oxopropanoate => Propanoyl-CoA. 2-Methyl-3-oxopropanoate + CoA + NAD+ <=> Propanoyl-CoA + CO2 + NADH + H+ (R00922, EC 1.2.1.27). Catalysed by malonate-semialdehyde dehydrogenase (acetylating) / methylmalonate-semialdehyde dehydrogenase: Gbro_3610, Gbro_3902, Gbro_4600.
* L-Isoleucine <=> (S)-3-Methyl-2-oxopentanoic acid. L-Isoleucine + 2-Oxoglutarate <=> (S)-3-Methyl-2-oxopentanoic acid + L-Glutamate (R02199, EC 2.6.1.42). Catalysed by branched-chain amino acid aminotransferase: Gbro_3069.

Modules complete in this genome:
* Propanoyl-CoA metabolism, propanoyl-CoA => succinyl-CoA (M00741)
